One subsystem of EMBL GEMs Salimicrobium flavidum DSM 23127, a genome-scale metabolic model of Salimicrobium flavidum DSM 23127: 94 reactions and 49 genes.
The model file names no subsystems; reactions are grouped by the subsystem or pathway that their identifiers have in BiGG, VMH, KEGG or MetaCyc, so a group may be only a fragment of its pathway.

1. 2',3'-cyclic-nucleotide phosphodiesterase (UMP) (periplasm), EC 3.1.4.16
   2',3'-Cyclic UMP + H2O → 3'-UMP + H+  (periplasm)
   Genes: WP_084193632.1

2. 3'-nucleotidase (UMP) (periplasm), EC 3.1.3.6
   3'-UMP + H2O → Phosphate + Uridine  (periplasm)
   Genes: WP_084193632.1

3. 2',3'-cyclic-nucleotide phosphodiesterase (CMP) (periplasm), EC 3.1.4.16
   2',3'-Cyclic CMP + H2O → 3'-cmp + H+  (periplasm)
   Genes: WP_084193632.1

4. 3'-nucleotidase (CMP) (periplasm), EC 3.1.3.6
   3'-cmp + H2O → Cytidine + Phosphate  (periplasm)
   Genes: WP_084193632.1

5. 2',3'-cyclic-nucleotide phosphodiesterase (AMP) (periplasm), EC 3.1.4.16
   2',3'-Cyclic AMP + H2O → 3'-AMP + H+  (periplasm)
   Genes: WP_084193632.1

6. 3'-nucleotidase (AMP) (periplasm), EC 3.1.3.6
   3'-AMP + H2O → Adenosine + Phosphate  (periplasm)
   Genes: WP_084193632.1

7. 2',3'-cyclic-nucleotide phosphodiesterase (GMP) (periplasm), EC 3.1.4.16
   2',3'-Cyclic GMP + H2O → 3'-GMP + H+  (periplasm)
   Genes: WP_084193632.1

8. 3'-nucleotidase (GMP) (periplasm), EC 3.1.3.6
   3'-GMP + H2O → Guanosine + Phosphate  (periplasm)
   Genes: WP_084193632.1

9. Adenylate kinase, EC 2.7.4.3
   AMP + ATP ⇌ 2 ADP  (cytosol)
   Genes: WP_076560391.1

10. Adenylate cyclase, EC 4.6.1.1
   ATP → CAMP + Diphosphate  (cytosol)

11. 3',5'-cyclic-nucleotide phosphodiesterase, EC 3.1.4.53
   CAMP + H2O → AMP + H+  (cytosol)
   Genes: WP_076560085.1

12. ATP amine hydrolysis (spontaneous), EC 3.5.4.18
   ATP + H+ + H2O → ITP + Ammonium  (cytosol)
   Genes: none (spontaneous)

13. Nucleoside-triphosphatase (ITP), EC 3.6.1.5
   H2O + ITP → H+ + IDP + Phosphate  (cytosol)
   Genes: WP_076556714.1 or WP_076559561.1

14. Nucleoside triphosphate pyrophosphorylase (itp), EC 3.6.1.8
   H2O + ITP → H+ + IMP + Diphosphate  (cytosol)
   Genes: WP_076559372.1 or WP_076560528.1

15. 5'-nucleotidase (IMP), EC 3.1.3.5
   H2O + IMP → Inosine + Phosphate  (cytosol)
   Genes: WP_076557935.1

16. Purine-nucleoside phosphorylase (Inosine), EC 2.4.2.15
   Inosine + Phosphate ⇌ Hypoxanthine + Alpha-D-Ribose 1-phosphate  (cytosol)
   Genes: WP_076556466.1 or WP_076557973.1

17. Hypoxanthine phosphoribosyltransferase (Hypoxanthine), EC 2.4.2.8
   Hypoxanthine + 5-Phospho-alpha-D-ribose 1-diphosphate → IMP + Diphosphate  (cytosol)
   Genes: WP_076560519.1

18. Purine-nucleoside phosphorylase (Deoxyinosine), EC 2.4.2.4
   Deoxyinosine + Phosphate ⇌ 2-Deoxy-D-ribose 1-phosphate + Hypoxanthine  (cytosol)
   Genes: WP_076556466.1 or WP_076557973.1

19. Deoxyuridine phosphorylase, EC 2.4.2.4
   Deoxyuridine + Phosphate ⇌ 2-Deoxy-D-ribose 1-phosphate + Uracil  (cytosol)
   Genes: WP_076556899.1

20. Purine-nucleoside phosphorylase (Deoxyadenosine), EC 2.4.2.1
   Deoxyadenosine + Phosphate ⇌ 2-Deoxy-D-ribose 1-phosphate + Adenine  (cytosol)
   Genes: WP_076556466.1 or WP_076557973.1

21. Purine-nucleoside phosphorylase (Deoxyguanosine), EC 2.4.2.4
   Deoxyguanosine + Phosphate ⇌ 2-Deoxy-D-ribose 1-phosphate + Guanine  (cytosol)
   Genes: WP_076556466.1 or WP_076557973.1

22. Thymidine phosphorylase, EC 2.4.2.4
   Phosphate + Thymidine ⇌ 2-Deoxy-D-ribose 1-phosphate + Thymine  (cytosol)
   Genes: WP_076556899.1

23. Guanine deaminase, EC 3.5.4.3
   Guanine + H+ + H2O → Ammonium + Xanthine  (cytosol)
   Genes: WP_076558399.1

24. Purine-nucleoside phosphorylase (Xanthosine), EC 2.4.2.1
   Phosphate + Xanthosine ⇌ Alpha-D-Ribose 1-phosphate + Xanthine  (cytosol)
   Genes: WP_076556466.1 or WP_076557973.1

25. Purine-nucleoside phosphorylase (Adenosine), EC 2.4.2.1
   Adenosine + Phosphate ⇌ Adenine + Alpha-D-Ribose 1-phosphate  (cytosol)
   Genes: WP_076556466.1 or WP_076557973.1

26. Adenine deaminase, EC 3.5.4.2
   Adenine + H+ + H2O → Hypoxanthine + Ammonium  (cytosol)
   Genes: WP_076560887.1

27. Adenine phosphoribosyltransferase, EC 2.4.2.8
   Adenine + 5-Phospho-alpha-D-ribose 1-diphosphate → AMP + Diphosphate  (cytosol)
   Genes: WP_076556311.1 or WP_076560542.1

28. Purine-nucleoside phosphorylase (Guanosine), EC 2.4.2.15
   Guanosine + Phosphate ⇌ Guanine + Alpha-D-Ribose 1-phosphate  (cytosol)
   Genes: WP_076556466.1 or WP_076557973.1

29. Guanine phosphoribosyltransferase, EC 2.4.2.8
   Guanine + 5-Phospho-alpha-D-ribose 1-diphosphate → GMP + Diphosphate  (cytosol)
   Genes: WP_076556311.1 or WP_076560519.1 or WP_076560542.1

30. Guanylate kinase (GMP:ATP), EC 2.7.4.8
   ATP + GMP ⇌ ADP + GDP  (cytosol)
   Genes: WP_076556723.1

31. 5'-nucleotidase (GMP), EC 3.1.3.5
   GMP + H2O → Guanosine + Phosphate  (cytosol)
   Genes: WP_076557935.1 or WP_084193632.1

32. Pyrimidine-nucleoside phosphorylase (uracil), EC 2.4.2.3
   Phosphate + Uridine ⇌ Alpha-D-Ribose 1-phosphate + Uracil  (cytosol)
   Genes: WP_076556899.1

33. Uracil phosphoribosyltransferase, EC 2.4.2.9
   5-Phospho-alpha-D-ribose 1-diphosphate + Uracil → Diphosphate + UMP  (cytosol)
   Genes: WP_076556735.1 or WP_076557289.1

34. 5'-nucleotidase (UMP), EC 3.1.3.5
   H2O + UMP → Phosphate + Uridine  (cytosol)
   Genes: WP_076557935.1 or WP_084193632.1

35. Uridine kinase  ATPUridine, EC 2.7.1.48
   ATP + Uridine → ADP + H+ + UMP  (cytosol)
   Genes: WP_076556892.1

36. UMP kinase, EC 2.7.4.4
   ATP + UMP ⇌ ADP + UDP  (cytosol)
   Genes: WP_076556491.1 or WP_076556639.1

37. Uridine kinase (GTP:Uridine), EC 2.7.1.48
   GTP + Uridine → GDP + H+ + UMP  (cytosol)
   Genes: WP_076556892.1

38. Xanthine phosphoribosyltransferase, EC 2.4.2.8
   5-Phospho-alpha-D-ribose 1-diphosphate + Xanthine → Diphosphate + Xanthosine 5'-phosphate  (cytosol)
   Genes: WP_076557538.1 or WP_076560542.1

39. 5'-nucleotidase (XMP), EC 3.1.3.5
   H2O + Xanthosine 5'-phosphate → Phosphate + Xanthosine  (cytosol)
   Genes: WP_076557935.1 or WP_084193632.1

40. Cytidylate kinase (CMP), EC 2.7.4.25
   ATP + CMP ⇌ ADP + CDP  (cytosol)
   Genes: WP_076556491.1

41. Nucleoside-diphosphate kinase (ATP:CDP), EC 2.7.4.6
   ATP + CDP ⇌ ADP + CTP  (cytosol)
   Genes: WP_076556504.1

42. Nucleoside-triphosphatase (CTP), EC 3.6.1.5
   CTP + H2O → CDP + H+ + Phosphate  (cytosol)
   Genes: WP_076556714.1

43. Ribonucleoside-diphosphate reductase (CDP), EC 1.17.4.1
   CDP + Reduced thioredoxin → DCDP + H2O + Oxidized thioredoxin  (cytosol)
   Genes: WP_076556416.1 or WP_076559391.1 or (WP_076559977.1 and WP_076559979.1)

44. Cytidylate kinase (dCMP), EC 2.7.4.25
   ATP + DCMP ⇌ ADP + DCDP  (cytosol)
   Genes: WP_076556491.1

45. Nucleoside-diphosphate kinase (ATP:dCDP), EC 2.7.4.6
   ATP + DCDP ⇌ ADP + DCTP  (cytosol)
   Genes: WP_076556504.1

46. Nucleoside triphosphate pyrophosphorylase (dctp), EC 3.6.1.65
   DCTP + H2O → DCMP + H+ + Diphosphate  (cytosol)
   Genes: WP_076560257.1 or WP_076560528.1

47. 5'-nucleotidase (dCMP), EC 3.1.3.89
   DCMP + H2O → Deoxycytidine + Phosphate  (cytosol)
   Genes: WP_084193632.1

48. Deoxycytidine deaminase, EC 3.5.4.5
   Deoxycytidine + H+ + H2O → Deoxyuridine + Ammonium  (cytosol)
   Genes: WP_076556535.1

49. Deoxyuridine kinase (ATP:Deoxyuridine), EC 2.7.1.21
   ATP + Deoxyuridine → ADP + DUMP + H+  (cytosol)
   Genes: WP_076557275.1

50. 5'-nucleotidase (dUMP), EC 3.1.3.89
   DUMP + H2O → Deoxyuridine + Phosphate  (cytosol)
   Genes: WP_084193632.1

51. Thymidylate synthase, EC 2.1.1.45
   DUMP + 5,10-Methylenetetrahydrofolate → 7,8-Dihydrofolate + DTMP  (cytosol)
   Genes: WP_084193582.1

52. DTMP kinase, EC 2.7.4.9
   ATP + DTMP ⇌ ADP + DTDP  (cytosol)
   Genes: WP_076560571.1

53. Nucleoside-diphosphate kinase (ATP:dTDP), EC 2.7.4.6
   ATP + DTDP ⇌ ADP + DTTP  (cytosol)
   Genes: WP_076556504.1

54. Nucleoside triphosphate pyrophosphorylase (dttp), EC 3.6.1.19
   DTTP + H2O → DTMP + H+ + Diphosphate  (cytosol)
   Genes: WP_076560528.1

55. 5'-nucleotidase (dTMP), EC 3.1.3.89
   DTMP + H2O → Phosphate + Thymidine  (cytosol)
   Genes: WP_084193632.1

56. Thymidine kinase (ATP:thymidine), EC 2.7.1.21
   ATP + Thymidine → ADP + DTMP + H+  (cytosol)
   Genes: WP_076557275.1

57. Uridylate kinase (dUMP), EC 2.7.4.9
   ATP + DUMP ⇌ ADP + DUDP  (cytosol)
   Genes: WP_076556491.1 or WP_076556639.1 or WP_076560571.1

58. Nucleoside-diphosphate kinase (ATP:dUDP), EC 2.7.4.6
   ATP + DUDP ⇌ ADP + DUTP  (cytosol)
   Genes: WP_076556504.1

59. Nucleoside triphosphate pyrophosphorylase (ctp), EC 3.6.1.8
   CTP + H2O → CMP + H+ + Diphosphate  (cytosol)
   Genes: WP_076560257.1 or WP_076560528.1

60. Ribonucleoside triphosphate reductase  CTP, EC 1.17.4.2
   CTP + Reduced thioredoxin → DCTP + H2O + Oxidized thioredoxin  (cytosol)
   Genes: WP_076559947.1

61. Diguanylate cyclase
   2 GTP → 2 Diphosphate + Cyclic diguanosine monophosphate  (cytosol)
   Genes: WP_076556969.1 or WP_076557502.1 or WP_076557514.1 or WP_076558427.1 or WP_076558492.1 or WP_076559448.1 or WP_076559682.1 or WP_076560085.1 or WP_076560340.1 or WP_076560497.1 or WP_076560864.1 or WP_084193713.1 or WP_084193782.1

62. GTP amine hydrolysis (spontaneous)
   GTP + H+ + H2O → Ammonium + XTP  (cytosol)
   Genes: none (spontaneous)

63. Nucleoside triphosphate pyrophosphorylase (xtp), EC 3.6.1.66
   H2O + XTP → H+ + Diphosphate + Xanthosine 5'-phosphate  (cytosol)
   Genes: WP_076559372.1

64. Linear diguanylate phosphodiesterase
   H2O + 5-Phosphoguanylyl(3->5)guanosine → 2 GMP + H+  (cytosol)

65. Nucleoside-diphosphate kinase (ATP:GDP), EC 2.7.4.6
   ATP + GDP ⇌ ADP + GTP  (cytosol)
   Genes: WP_076556504.1

66. Nucleoside-diphosphate kinase (ATP:UDP), EC 2.7.4.6
   ATP + UDP ⇌ ADP + UTP  (cytosol)
   Genes: WP_076556504.1

67. Nucleoside triphosphate pyrophosphorylase (utp), EC 3.6.1.8
   H2O + UTP → H+ + Diphosphate + UMP  (cytosol)
   Genes: WP_076560528.1

68. Ribonucleoside triphosphate reductase  UTP, EC 1.17.4.2
   Reduced thioredoxin + UTP → DUTP + H2O + Oxidized thioredoxin  (cytosol)
   Genes: WP_076559947.1

69. Nicotinate-nucleotide adenylyltransferase, EC 2.7.7.18
   ATP + H+ + Nicotinate D-ribonucleotide ⇌ Deamino-NAD+ + Diphosphate  (cytosol)
   Genes: WP_076556343.1

70. 5'-nucleotidase (CMP), EC 3.1.3.91
   CMP + H2O → Cytidine + Phosphate  (cytosol)
   Genes: WP_076557935.1 or WP_084193632.1

71. Cytidine deaminase, EC 3.5.4.5
   Cytidine + H+ + H2O → Ammonium + Uridine  (cytosol)
   Genes: WP_076556535.1

72. ATP:cytidine 5'-phosphotransferase, EC 2.7.1.48
   ATP + Cytidine → ADP + CMP + H+  (cytosol)
   Genes: WP_076556892.1

73. Cytidine kinase (GTP), EC 2.7.1.48
   Cytidine + GTP → CMP + GDP + H+  (cytosol)
   Genes: WP_076556892.1

74. 5'-nucleotidase (AMP), EC 3.1.3.5
   AMP + H2O → Adenosine + Phosphate  (cytosol)
   Genes: WP_076557935.1 or WP_084193632.1

75. Adenosine kinase, EC 2.7.1.74
   Adenosine + ATP → ADP + AMP + H+  (cytosol)
   Genes: WP_076559669.1

76. Nucleoside-triphosphatase (GTP), EC 3.6.5.6
   GTP + H2O → GDP + H+ + Phosphate  (cytosol)
   Genes: WP_076556714.1

77. Nucleoside triphosphate pyrophosphorylase (gtp), EC 3.6.1.8
   GTP + H2O → GMP + H+ + Diphosphate  (cytosol)
   Genes: WP_076560528.1

78. Nucleoside triphosphate pyrophosphorylase (atp), EC 3.6.1.8
   ATP + H2O → AMP + H+ + Diphosphate  (cytosol)
   Genes: WP_076560528.1

79. Ribonucleoside-diphosphate reductase (ADP), EC 1.17.4.1
   ADP + Reduced thioredoxin → DADP + H2O + Oxidized thioredoxin  (cytosol)
   Genes: WP_076556416.1 or WP_076559391.1 or (WP_076559977.1 and WP_076559979.1)

80. Deoxyadenylate kinase, EC 2.7.4.3
   ATP + DAMP ⇌ ADP + DADP  (cytosol)
   Genes: WP_076556524.1 or WP_076560391.1

81. Nucleoside-diphosphate kinase (ATP:dADP), EC 2.7.4.6
   ATP + DADP ⇌ ADP + DATP  (cytosol)
   Genes: WP_076556504.1

82. DATP amine hydrolysis (spontaneous)
   DATP + H+ + H2O → DITP + Ammonium  (cytosol)
   Genes: none (spontaneous)

83. Nucleoside triphosphate pyrophosphorylase (ditp), EC 3.6.1.66
   DITP + H2O → DIMP + H+ + Diphosphate  (cytosol)
   Genes: WP_076559372.1 or WP_076560528.1

84. 5'-nucleotidase (dIMP)
   DIMP + H2O → Deoxyinosine + Phosphate  (cytosol)

85. Nucleoside triphosphate pyrophosphorylase (datp), EC 3.6.1.19
   DATP + H2O → DAMP + H+ + Diphosphate  (cytosol)
   Genes: WP_076560528.1

86. 5'-nucleotidase (dAMP), EC 3.1.3.89
   DAMP + H2O → Deoxyadenosine + Phosphate  (cytosol)
   Genes: WP_084193632.1

87. Ribonucleoside-diphosphate reductase (GDP), EC 1.17.4.1
   GDP + Reduced thioredoxin → DGDP + H2O + Oxidized thioredoxin  (cytosol)
   Genes: WP_076556416.1 or WP_076559391.1 or (WP_076559977.1 and WP_076559979.1)

88. Deoxyguanylate kinase (dGMP:ATP), EC 2.7.4.8
   ATP + DGMP ⇌ ADP + DGDP  (cytosol)
   Genes: WP_076556723.1

89. Nucleoside-diphosphate kinase (ATP:dGDP), EC 2.7.4.6
   ATP + DGDP ⇌ ADP + DGTP  (cytosol)
   Genes: WP_076556504.1

90. Nucleoside triphosphate pyrophosphorylase (dgtp), EC 3.6.1.19
   DGTP + H2O → DGMP + H+ + Diphosphate  (cytosol)
   Genes: WP_076560528.1

91. 5'-nucleotidase (dGMP), EC 3.1.3.89
   DGMP + H2O → Deoxyguanosine + Phosphate  (cytosol)
   Genes: WP_084193632.1

92. Ribonucleoside-diphosphate reductase (UDP), EC 1.17.4.1
   Reduced thioredoxin + UDP → DUDP + H2O + Oxidized thioredoxin  (cytosol)
   Genes: WP_076556416.1 or WP_076559391.1 or (WP_076559977.1 and WP_076559979.1)

93. Ribonucleoside triphosphate reductase  ATP, EC 1.17.4.2
   ATP + Reduced thioredoxin → DATP + H2O + Oxidized thioredoxin  (cytosol)
   Genes: WP_076559947.1

94. Ribonucleoside triphosphate reductase  GTP, EC 1.17.4.2
   GTP + Reduced thioredoxin → DGTP + H2O + Oxidized thioredoxin  (cytosol)
   Genes: WP_076559947.1

Subsystem: Nucleotide Salvage Pathway